Organism: Mariprofundus ferrooxydans PV-1. Proteins placed by automatic annotation (unreviewed entries).

Member: acyl phosphate:glycerol-3-phosphate acyltransferase (EC 2.3.1.275). Genes: plsY (SPV1_11791, Q0F0X8)
  an acyl phosphate + sn-glycerol 3-phosphate = a 1-acyl-sn-glycero-3-phosphate + phosphate [RHEA:34075]
Member: phosphate acyltransferase (EC 2.3.1.274). Genes: plsX (SPV1_06979, Q0F0G1)
  a fatty acyl-[ACP] + phosphate = an acyl phosphate + holo-[ACP] [RHEA:42292]

Pathway: phospholipid metabolism (lipid metabolism) in Mariprofundus ferrooxydans PV-1.
